Photosynthesis > calvin cycle > ribulose-1,5-bisphosphat carboxylase/oxygenase (RuBisCo) activity > RuBisCo heterodimer
Malus domestica, MapMan bin assignment (PLAZA 5.0)

Identifier: 1.2.1.1
Parent bin: Photosynthesis > calvin cycle > ribulose-1,5-bisphosphat carboxylase/oxygenase (RuBisCo) activity
Child terms with annotated genes: Photosynthesis > calvin cycle > ribulose-1,5-bisphosphat carboxylase/oxygenase (RuBisCo) activity > RuBisCo heterodimer > small subunit (7)

Photosynthesis > calvin cycle > ribulose-1,5-bisphosphat carboxylase/oxygenase (RuBisCo) activity > RuBisCo heterodimer > small subunit (7):
- MD13G1041800
- MD17G1244400
- MD13G1252300
- MD04G1188500
- MD09G1252100
- MD16G1042700
- MD13G1041900
